Organism: Anaerocolumna xylanovorans DSM 12503. Proteins placed by automatic annotation (unreviewed entries).

Sub-pathway: L-glutamate 5-semialdehyde from L-glutamate
Step 1 of 2: glutamate 5-kinase (EC 2.7.2.11). Genes: proB (SAMN02745217_02624, A0A1M7YC45)
  L-glutamate + ATP = L-glutamyl 5-phosphate + ADP [RHEA:14877]
Step 2 of 2: glutamate-5-semialdehyde dehydrogenase (EC 1.2.1.41). Genes: proA (SAMN02745217_02621, A0A1M7YC19)
  L-glutamate 5-semialdehyde + phosphate + NADP(+) = L-glutamyl 5-phosphate + NADPH + H(+) [RHEA:19541]

Sub-pathway: L-proline from L-glutamate 5-semialdehyde
Step 1 of 1: pyrroline-5-carboxylate reductase (EC 1.5.1.2). Genes: proC (SAMN02745217_02542, A0A1M7YBN7)
  L-proline + NAD(+) = (S)-1-pyrroline-5-carboxylate + NADH + 2 H(+) [RHEA:14105]
  L-proline + NADP(+) = (S)-1-pyrroline-5-carboxylate + NADPH + 2 H(+) [RHEA:14109]

Pathway: L-proline biosynthesis (amino-acid biosynthesis) in Anaerocolumna xylanovorans DSM 12503.
